Fatty acid biosynthesis - Ferribacterium limneticum
KEGG pathway fle00061
Organism: Ferribacterium limneticum (Prokaryotes > Bacteria > Betaproteobacteria > Ferribacterium)
Derived from the reference map by orthology, which does not show that the pathway is active here.
Class: Metabolism > Lipid metabolism

## Fatty acid biosynthesis, elongation (module M00083, complete in this genome)
1) Acetyl-[acyl-carrier protein] + Malonyl-[acyl-carrier protein] => Acetoacetyl-[acp]. Acetyl-[acyl-carrier protein] + Malonyl-[acyl-carrier protein] <=> Acetoacetyl-[acp] + CO2 + Acyl-carrier protein (R04355, EC 2.3.1.179, 2.3.1.41). Catalysed by 3-oxoacyl-[acyl-carrier-protein] synthase I: KI610_10950, KI610_19795; 3-oxoacyl-[acyl-carrier-protein] synthase II: fabF (KI610_11585), KI610_19725.
2) Acetoacetyl-[acp] <=> (3R)-3-Hydroxybutanoyl-[acyl-carrier protein]. (3R)-3-Hydroxybutanoyl-[acyl-carrier protein] + NADP+ <=> Acetoacetyl-[acp] + NADPH + H+ (R04533, EC 1.1.1.100). Catalysed by 3-oxoacyl-[acyl-carrier protein] reductase: fabG (KI610_11575), fabG (KI610_19810).
3) (3R)-3-Hydroxybutanoyl-[acyl-carrier protein] <=> But-2-enoyl-[acyl-carrier protein]. (3R)-3-Hydroxybutanoyl-[acyl-carrier protein] <=> But-2-enoyl-[acyl-carrier protein] + H2O (R04428, EC 4.2.1.59). Catalysed by 3-hydroxyacyl-[acyl-carrier-protein] dehydratase: fabZ (KI610_12610).
4) But-2-enoyl-[acyl-carrier protein] <=> Butyryl-[acp]. Butyryl-[acp] + NAD+ <=> But-2-enoyl-[acyl-carrier protein] + NADH + H+ (R04429, EC 1.3.1.9). Catalysed by enoyl-[acyl-carrier protein] reductase I: fabI (KI610_05080), fabI (KI610_11750), fabI (KI610_13405). Alternatively: Butyryl-[acp] + NADP+ <=> But-2-enoyl-[acyl-carrier protein] + NADPH + H+ (R04430, EC 1.3.1.10). Catalysed by enoyl-[acyl-carrier protein] reductase I: fabI.
5) Butyryl-[acp] + Malonyl-[acyl-carrier protein] => 3-Oxohexanoyl-[acp]. Butyryl-[acp] + Malonyl-[acyl-carrier protein] <=> 3-Oxohexanoyl-[acp] + CO2 + Acyl-carrier protein (R04952, EC 2.3.1.179, 2.3.1.41). Catalysed by 3-oxoacyl-[acyl-carrier-protein] synthase I: KI610_10950, KI610_19795; 3-oxoacyl-[acyl-carrier-protein] synthase II: fabF, KI610_19725.
6) 3-Oxohexanoyl-[acp] <=> (3R)-3-Hydroxyhexanoyl-[acyl-carrier protein]. (3R)-3-Hydroxyhexanoyl-[acyl-carrier protein] + NADP+ <=> 3-Oxohexanoyl-[acp] + NADPH + H+ (R04953, EC 1.1.1.100). Catalysed by 3-oxoacyl-[acyl-carrier protein] reductase: fabG.
7) (3R)-3-Hydroxyhexanoyl-[acyl-carrier protein] <=> trans-Hex-2-enoyl-[acp]. (3R)-3-Hydroxyhexanoyl-[acyl-carrier protein] <=> trans-Hex-2-enoyl-[acp] + H2O (R04954, EC 4.2.1.59). Catalysed by 3-hydroxyacyl-[acyl-carrier-protein] dehydratase: fabZ.
8) trans-Hex-2-enoyl-[acp] <=> Hexanoyl-[acp]. Hexanoyl-[acp] + NAD+ <=> trans-Hex-2-enoyl-[acp] + NADH + H+ (R04955, EC 1.3.1.9). Catalysed by enoyl-[acyl-carrier protein] reductase I: fabI. Alternatively: Hexanoyl-[acp] + NADP+ <=> trans-Hex-2-enoyl-[acp] + NADPH + H+ (R04956, EC 1.3.1.10). Catalysed by enoyl-[acyl-carrier protein] reductase I: fabI.
9) Hexanoyl-[acp] + Malonyl-[acyl-carrier protein] => 3-Oxooctanoyl-[acp]. Hexanoyl-[acp] + Malonyl-[acyl-carrier protein] <=> 3-Oxooctanoyl-[acp] + CO2 + Acyl-carrier protein (R04957, EC 2.3.1.179, 2.3.1.41). Catalysed by 3-oxoacyl-[acyl-carrier-protein] synthase I: KI610_10950, KI610_19795; 3-oxoacyl-[acyl-carrier-protein] synthase II: fabF, KI610_19725.
10) 3-Oxooctanoyl-[acp] <=> (3R)-3-Hydroxyoctanoyl-[acyl-carrier protein]. (3R)-3-Hydroxyoctanoyl-[acyl-carrier protein] + NADP+ <=> 3-Oxooctanoyl-[acp] + NADPH + H+ (R04536, EC 1.1.1.100). Catalysed by 3-oxoacyl-[acyl-carrier protein] reductase: fabG.
11) (3R)-3-Hydroxyoctanoyl-[acyl-carrier protein] <=> trans-Oct-2-enoyl-[acp]. (3R)-3-Hydroxyoctanoyl-[acyl-carrier protein] <=> trans-Oct-2-enoyl-[acp] + H2O (R04537, EC 4.2.1.59). Catalysed by 3-hydroxyacyl-[acyl-carrier-protein] dehydratase: fabZ.
12) trans-Oct-2-enoyl-[acp] <=> Octanoyl-[acp]. Octanoyl-[acp] + NAD+ <=> trans-Oct-2-enoyl-[acp] + NADH + H+ (R04958, EC 1.3.1.9). Catalysed by enoyl-[acyl-carrier protein] reductase I: fabI. Alternatively: Octanoyl-[acp] + NADP+ <=> trans-Oct-2-enoyl-[acp] + NADPH + H+ (R04959, EC 1.3.1.10). Catalysed by enoyl-[acyl-carrier protein] reductase I: fabI.
13) Octanoyl-[acp] + Malonyl-[acyl-carrier protein] => 3-Oxodecanoyl-[acp]. Octanoyl-[acp] + Malonyl-[acyl-carrier protein] <=> 3-Oxodecanoyl-[acp] + CO2 + Acyl-carrier protein (R04960, EC 2.3.1.179, 2.3.1.41). Catalysed by 3-oxoacyl-[acyl-carrier-protein] synthase I: KI610_10950, KI610_19795; 3-oxoacyl-[acyl-carrier-protein] synthase II: fabF, KI610_19725.
14) 3-Oxodecanoyl-[acp] <=> (3R)-3-Hydroxydecanoyl-[acyl-carrier protein]. (3R)-3-Hydroxydecanoyl-[acyl-carrier protein] + NADP+ <=> 3-Oxodecanoyl-[acp] + NADPH (R04534, EC 1.1.1.100). Catalysed by 3-oxoacyl-[acyl-carrier protein] reductase: fabG.
15) (3R)-3-Hydroxydecanoyl-[acyl-carrier protein] <=> trans-Dec-2-enoyl-[acp]. (3R)-3-Hydroxydecanoyl-[acyl-carrier protein] <=> trans-Dec-2-enoyl-[acp] + H2O (R04535, EC 4.2.1.59). Catalysed by 3-hydroxyacyl-[acyl-carrier-protein] dehydratase: fabZ.
16) trans-Dec-2-enoyl-[acp] <=> Decanoyl-[acp]. Decanoyl-[acp] + NAD+ <=> trans-Dec-2-enoyl-[acp] + NADH + H+ (R04961, EC 1.3.1.9). Catalysed by enoyl-[acyl-carrier protein] reductase I: fabI. Alternatively: Decanoyl-[acp] + NADP+ <=> trans-Dec-2-enoyl-[acp] + NADPH + H+ (R04962, EC 1.3.1.10). Catalysed by enoyl-[acyl-carrier protein] reductase I: fabI.
17) Decanoyl-[acp] + Malonyl-[acyl-carrier protein] => 3-Oxododecanoyl-[acp]. Decanoyl-[acp] + Malonyl-[acyl-carrier protein] <=> 3-Oxododecanoyl-[acp] + CO2 + Acyl-carrier protein (R04963, EC 2.3.1.179, 2.3.1.41). Catalysed by 3-oxoacyl-[acyl-carrier-protein] synthase I: KI610_10950, KI610_19795; 3-oxoacyl-[acyl-carrier-protein] synthase II: fabF, KI610_19725.
18) 3-Oxododecanoyl-[acp] <=> (3R)-3-Hydroxydodecanoyl-[acyl-carrier protein]. (3R)-3-Hydroxydodecanoyl-[acyl-carrier protein] + NADP+ <=> 3-Oxododecanoyl-[acp] + NADPH + H+ (R04964, EC 1.1.1.100). Catalysed by 3-oxoacyl-[acyl-carrier protein] reductase: fabG.
19) (3R)-3-Hydroxydodecanoyl-[acyl-carrier protein] <=> trans-Dodec-2-enoyl-[acp]. (3R)-3-Hydroxydodecanoyl-[acyl-carrier protein] <=> trans-Dodec-2-enoyl-[acp] + H2O (R04965, EC 4.2.1.59). Catalysed by 3-hydroxyacyl-[acyl-carrier-protein] dehydratase: fabZ.
20) trans-Dodec-2-enoyl-[acp] <=> Dodecanoyl-[acyl-carrier protein]. Dodecanoyl-[acyl-carrier protein] + NAD+ <=> trans-Dodec-2-enoyl-[acp] + NADH + H+ (R04724, EC 1.3.1.9). Catalysed by enoyl-[acyl-carrier protein] reductase I: fabI. Alternatively: Dodecanoyl-[acyl-carrier protein] + NADP+ <=> trans-Dodec-2-enoyl-[acp] + NADPH + H+ (R04725, EC 1.3.1.10). Catalysed by enoyl-[acyl-carrier protein] reductase I: fabI.
21) Dodecanoyl-[acyl-carrier protein] + Malonyl-[acyl-carrier protein] => 3-Oxotetradecanoyl-[acp]. Dodecanoyl-[acyl-carrier protein] + Malonyl-[acyl-carrier protein] <=> 3-Oxotetradecanoyl-[acp] + CO2 + Acyl-carrier protein (R04726, EC 2.3.1.179, 2.3.1.41). Catalysed by 3-oxoacyl-[acyl-carrier-protein] synthase I: KI610_10950, KI610_19795; 3-oxoacyl-[acyl-carrier-protein] synthase II: fabF, KI610_19725.
22) 3-Oxotetradecanoyl-[acp] <=> (3R)-3-Hydroxytetradecanoyl-[acyl-carrier protein]. (3R)-3-Hydroxytetradecanoyl-[acyl-carrier protein] + NADP+ <=> 3-Oxotetradecanoyl-[acp] + NADPH + H+ (R04566, EC 1.1.1.100). Catalysed by 3-oxoacyl-[acyl-carrier protein] reductase: fabG.
23) (3R)-3-Hydroxytetradecanoyl-[acyl-carrier protein] <=> trans-Tetradec-2-enoyl-[acp]. (3R)-3-Hydroxytetradecanoyl-[acyl-carrier protein] <=> trans-Tetradec-2-enoyl-[acp] + H2O (R04568, EC 4.2.1.59). Catalysed by 3-hydroxyacyl-[acyl-carrier-protein] dehydratase: fabZ.
24) trans-Tetradec-2-enoyl-[acp] <=> Tetradecanoyl-[acp]. Tetradecanoyl-[acp] + NAD+ <=> trans-Tetradec-2-enoyl-[acp] + NADH + H+ (R04966, EC 1.3.1.9). Catalysed by enoyl-[acyl-carrier protein] reductase I: fabI. Alternatively: Tetradecanoyl-[acp] + NADP+ <=> trans-Tetradec-2-enoyl-[acp] + NADPH + H+ (R04967, EC 1.3.1.10). Catalysed by enoyl-[acyl-carrier protein] reductase I: fabI.
25) Tetradecanoyl-[acp] + Malonyl-[acyl-carrier protein] => 3-Oxohexadecanoyl-[acp]. Tetradecanoyl-[acp] + Malonyl-[acyl-carrier protein] <=> 3-Oxohexadecanoyl-[acp] + CO2 + Acyl-carrier protein (R04968, EC 2.3.1.179, 2.3.1.41). Catalysed by 3-oxoacyl-[acyl-carrier-protein] synthase I: KI610_10950, KI610_19795; 3-oxoacyl-[acyl-carrier-protein] synthase II: fabF, KI610_19725.
26) 3-Oxohexadecanoyl-[acp] <=> (3R)-3-Hydroxypalmitoyl-[acyl-carrier protein]. (3R)-3-Hydroxypalmitoyl-[acyl-carrier protein] + NADP+ <=> 3-Oxohexadecanoyl-[acp] + NADPH + H+ (R04543, EC 1.1.1.100). Catalysed by 3-oxoacyl-[acyl-carrier protein] reductase: fabG.
27) (3R)-3-Hydroxypalmitoyl-[acyl-carrier protein] <=> trans-Hexadec-2-enoyl-[acp]. (3R)-3-Hydroxypalmitoyl-[acyl-carrier protein] <=> trans-Hexadec-2-enoyl-[acp] + H2O (R04544, EC 4.2.1.59). Catalysed by 3-hydroxyacyl-[acyl-carrier-protein] dehydratase: fabZ.
28) trans-Hexadec-2-enoyl-[acp] <=> Hexadecanoyl-[acp]. Hexadecanoyl-[acp] + NAD+ <=> trans-Hexadec-2-enoyl-[acp] + NADH + H+ (R04969, EC 1.3.1.9). Catalysed by enoyl-[acyl-carrier protein] reductase I: fabI. Alternatively: Hexadecanoyl-[acp] + NADP+ <=> trans-Hexadec-2-enoyl-[acp] + NADPH + H+ (R04970, EC 1.3.1.10). Catalysed by enoyl-[acyl-carrier protein] reductase I: fabI.

## Fatty acid biosynthesis, initiation (module M00082, complete in this genome)
1) Acetyl-CoA <=> Malonyl-CoA. ATP + Acetyl-CoA + HCO3- <=> ADP + Orthophosphate + Malonyl-CoA (R00742, EC 6.4.1.2). Catalysed by acetyl-CoA carboxylase, biotin carboxylase subunit: accC (KI610_18585); acetyl-CoA carboxylase carboxyl transferase subunit alpha: KI610_04445; acetyl-CoA carboxylase carboxyl transferase subunit beta: accD (KI610_04660); acetyl-CoA carboxylase biotin carboxyl carrier protein: KI610_18590.
2) Malonyl-CoA => Malonyl-[acyl-carrier protein]. Malonyl-CoA + Acyl-carrier protein <=> CoA + Malonyl-[acyl-carrier protein] (R01626, EC 2.3.1.39). Catalysed by [acyl-carrier-protein] S-malonyltransferase: fabD (KI610_11570), mdcH (KI610_18945).
3) From the substrate of step 1: Acetyl-CoA => Acetyl-[acyl-carrier protein]. Reaction R01624. No gene is listed for this step.
4) Acetyl-[acyl-carrier protein] + Malonyl-[acyl-carrier protein] => Acetoacetyl-[acp]. Reaction R04355 (KI610_10950, KI610_19795, fabF, KI610_19725), as in step 1 of module M00083.
  Alternative to steps 3-4: Acetyl-CoA + Malonyl-[acyl-carrier protein] => Acetoacetyl-[acp]. Acetyl-CoA + Malonyl-[acyl-carrier protein] <=> Acetoacetyl-[acp] + CoA + CO2 (R10707, EC 2.3.1.180). Catalysed by 3-oxoacyl-[acyl-carrier-protein] synthase III: KI610_10980, KI610_11565.

## Further reactions
  Hexadecanoic acid => Palmitoyl-CoA. ATP + Hexadecanoic acid + CoA <=> AMP + Palmitoyl-CoA + Diphosphate (R01280, EC 6.2.1.3). Catalysed by long-chain-fatty-acid---CoA ligase: KI610_01350, KI610_09275.
  Acyl-[acyl-carrier protein] + Malonyl-[acyl-carrier protein] => 3-Oxoacyl-[acyl-carrier protein]. Acyl-[acyl-carrier protein] + Malonyl-[acyl-carrier protein] <=> 3-Oxoacyl-[acyl-carrier protein] + CO2 + Acyl-carrier protein (R02768, EC 2.3.1.179, 2.3.1.41). Catalysed by 3-oxoacyl-[acyl-carrier-protein] synthase I: KI610_10950, KI610_19795; 3-oxoacyl-[acyl-carrier-protein] synthase II: fabF, KI610_19725.
  3-Oxoacyl-[acyl-carrier protein] <=> (3R)-3-Hydroxyacyl-[acyl-carrier protein]. (3R)-3-Hydroxyacyl-[acyl-carrier protein] + NADP+ <=> 3-Oxoacyl-[acyl-carrier protein] + NADPH + H+ (R02767, EC 1.1.1.100). Catalysed by 3-oxoacyl-[acyl-carrier protein] reductase: fabG.
  (3R)-3-Hydroxyacyl-[acyl-carrier protein] <=> trans-2,3-Dehydroacyl-[acyl-carrier protein]. (3R)-3-Hydroxyacyl-[acyl-carrier protein] <=> trans-2,3-Dehydroacyl-[acyl-carrier protein] + H2O (R10208, EC 4.2.1.59). Catalysed by 3-hydroxyacyl-[acyl-carrier-protein] dehydratase: fabZ.
  trans-2,3-Dehydroacyl-[acyl-carrier protein] <=> Acyl-[acyl-carrier protein]. Acyl-[acyl-carrier protein] + NAD+ <=> trans-2,3-Dehydroacyl-[acyl-carrier protein] + NADH + H+ (R01403, EC 1.3.1.9). Catalysed by enoyl-[acyl-carrier protein] reductase I: fabI.
  trans-2,3-Dehydroacyl-[acyl-carrier protein] <=> Acyl-[acyl-carrier protein]. Acyl-[acyl-carrier protein] + NADP+ <=> trans-2,3-Dehydroacyl-[acyl-carrier protein] + NADPH + H+ (R01404, EC 1.3.1.10). Catalysed by enoyl-[acyl-carrier protein] reductase I: fabI.
  Hexadecanoyl-[acp] + Malonyl-[acyl-carrier protein] => 3-Oxostearoyl-[acp]. Hexadecanoyl-[acp] + Malonyl-[acyl-carrier protein] <=> 3-Oxostearoyl-[acp] + Acyl-carrier protein + CO2 (R07762, EC 2.3.1.179, 2.3.1.41). Catalysed by 3-oxoacyl-[acyl-carrier-protein] synthase I: KI610_10950, KI610_19795; 3-oxoacyl-[acyl-carrier-protein] synthase II: fabF, KI610_19725.
  3-Oxostearoyl-[acp] <=> (3R)-3-Hydroxyoctadecanoyl-[acyl-carrier protein]. 3-Oxostearoyl-[acp] + NADPH + H+ <=> (3R)-3-Hydroxyoctadecanoyl-[acyl-carrier protein] + NADP+ (R07763, EC 1.1.1.100). Catalysed by 3-oxoacyl-[acyl-carrier protein] reductase: fabG.
  (3R)-3-Hydroxyoctadecanoyl-[acyl-carrier protein] <=> (2E)-Octadecenoyl-[acp]. (3R)-3-Hydroxyoctadecanoyl-[acyl-carrier protein] <=> (2E)-Octadecenoyl-[acp] + H2O (R07764, EC 2.3.1.-, 4.2.1.-). Catalysed by 3-hydroxyacyl-[acyl-carrier-protein] dehydratase: fabZ.
  (2E)-Octadecenoyl-[acp] <=> Octadecanoyl-[acyl-carrier protein]. (2E)-Octadecenoyl-[acp] + NADH + H+ <=> Octadecanoyl-[acyl-carrier protein] + NAD+ (R07765, EC 1.3.1.9). Catalysed by enoyl-[acyl-carrier protein] reductase I: fabI.
  Long-chain fatty acid => Long-chain acyl-CoA. ATP + Long-chain fatty acid + CoA <=> AMP + Diphosphate + Long-chain acyl-CoA (R00390, EC 6.2.1.3). Catalysed by long-chain-fatty-acid---CoA ligase: KI610_01350, KI610_09275.

## Other genes on the map
  KI610_10000: acyl carrier protein [K02078]
  KI610_10955: acyl carrier protein [K02078]
  KI610_11210: acyl carrier protein [K02078]
  acpP (KI610_11580): acyl carrier protein [K02078]
  KI610_19730: acyl carrier protein [K02078]
  KI610_19720: acyl carrier protein [K02078]

## Modules complete in this genome
  beta-Oxidation, acyl-CoA synthesis (M00086)
  Fatty acid biosynthesis, initiation (M00082)
  Fatty acid biosynthesis, elongation (M00083)
